Carbohydrate-active enzymes of one genome, by CAZy family (locus or protein name [GenBank protein]).
Glycoside Hydrolases (GH) in 50 proteins; GlycosylTransferases (GT) in 26 proteins; Polysaccharide Lyases (PL) in 2 proteins; Carbohydrate Esterases (CE) in 4 proteins; Auxiliary Activitys (AA) in 1 proteins; Carbohydrate-Binding Modules (CBM) in 9 proteins

GH1
  IGK03_001090 [XUB80712.1]
  IGK03_000232 [XUB79876.1]
  IGK03_000233 [XUB79877.1]
  IGK03_002373 [XUB81983.1]
  IGK03_001372 [XUB80991.1]
  IGK03_000871 [XUB80510.1]
  IGK03_000253 [XUB79897.1]
  IGK03_002060 [XUB81675.1]
GH2
  IGK03_002161 [XUB81776.1]
GH3
  IGK03_001085 [XUB80707.1]
GH4
  IGK03_001255 [XUB80874.1]
GH13
  IGK03_001194 [XUB80813.1]
  IGK03_001195 [XUB80814.1]
  IGK03_001368 [XUB80987.1]
GH18
  IGK03_002255 [XUB81869.1]
  IGK03_000272 [XUB79916.1]
GH18+GH20
  IGK03_000099 [XUB79772.1]
GH23
  IGK03_001293 [XUB80912.1]
GH25
  IGK03_001800 [XUB81416.1]
GH25+CBM50+CBM50
  IGK03_001688 [XUB81305.1]
GH31+CBM32
  IGK03_001578 [XUB81197.1]
GH32
  IGK03_001369 [XUB80988.1]
GH35
  IGK03_000618 [XUB80260.1]
  IGK03_001561 [XUB81180.1]
GH38
  IGK03_001467 [XUB81086.1]
GH63
  IGK03_000061 [XUB79734.1]
GH65
  IGK03_000753 [XUB80395.1]
  IGK03_002525 [XUB82135.1]
GH73
  IGK03_000186 [XUB79859.1]
  IGK03_001577 [XUB81196.1]
  IGK03_001884 [XUB81500.1]
  IGK03_002087 [XUB81702.1]
GH73+CBM50
  IGK03_001353 [XUB80972.1]
GH73+CBM50+CBM50+CBM50+CBM50+CBM50+CBM50
  IGK03_000606 [XUB80248.1]
GH88
  IGK03_001856 [XUB81472.1]
  IGK03_000617 [XUB80259.1]
GH92
  IGK03_001838 [XUB81454.1]
GH94
  IGK03_001086 [XUB80708.1]
GH101
  IGK03_001556 [XUB81175.1]
GH125
  IGK03_001468 [XUB81087.1]
GH126
  IGK03_000683 (fragment) [XUB80325.1]
  IGK03_000682 [XUB80324.1]
GH136
  IGK03_001850 [XUB81466.1]
GH154
  IGK03_001857 [XUB81473.1]
  IGK03_000615 [XUB80257.1]
GH170
  IGK03_001945 [XUB81561.1]
  IGK03_001307 [XUB80926.1]
  IGK03_000640 [XUB80282.1]
GT2
  IGK03_001817 [XUB81433.1]
  IGK03_001819 [XUB81435.1]
  IGK03_000686 [XUB80328.1]
  IGK03_001802 [XUB81418.1]
  IGK03_001997 [XUB81613.1]
  IGK03_002299 [XUB81909.1]
  IGK03_001807 [XUB81423.1]
  IGK03_001812 [XUB81428.1]
  IGK03_001797 [XUB81413.1]
  IGK03_001972 [XUB81588.1]
GT2+GT2
  IGK03_001806 [XUB81422.1]
  IGK03_001996 [XUB81612.1]
GT4
  IGK03_002281 [XUB81895.1]
  IGK03_002280 [XUB81894.1]
GT8
  IGK03_001566 [XUB81185.1]
  IGK03_001567 [XUB81186.1]
GT26
  IGK03_001023 [XUB80645.1]
GT28
  IGK03_000846 [XUB80485.1]
GT51
  IGK03_000999 [XUB80621.1]
  IGK03_000412 [XUB80055.1]
  IGK03_001499 [XUB81118.1]
GT119
  IGK03_001965 [XUB81581.1]
  IGK03_002006 [XUB81622.1]
  IGK03_001146 [XUB80768.1]
  IGK03_001145 [XUB80767.1]
GTnc
  IGK03_001818 [XUB81434.1]
PL8
  IGK03_000623 [XUB80265.1]
CE4
  IGK03_001609 [XUB81228.1]
CE7
  IGK03_001083 [XUB80705.1]
CE9
  IGK03_001162 [XUB80783.1]
  IGK03_002411 [XUB82021.1]
AA10
  IGK03_000273 [XUB79917.1]
CBM32+PL8
  IGK03_002394 [XUB82004.1]
CBM34+GH13
  IGK03_001193 [XUB80812.1]
CBM50
  IGK03_000331 [XUB79975.1]
  IGK03_001318 [XUB80937.1]
  IGK03_001991 [XUB81607.1]

The entry described above is Enterococcus sp. DIV2453a.